Regulon: Cagra.0007s0060 targets
Species: Capsella grandiflora
Database: PlantRegMap
Method: promoter motif matches that lie in conserved elements or pass the FunTFBS conservation filter

Targets with a functional binding site (FunTFBS) (54):
Cagra.0003s0004 Cagra.0050s0053 Cagra.0068s0013 Cagra.0086s0063 Cagra.0110s0005 Cagra.0255s0039 Cagra.0402s0020 Cagra.0434s0059 Cagra.0605s0055 Cagra.0690s0029 Cagra.0736s0028 Cagra.0805s0022 Cagra.0834s0051 Cagra.0844s0013 Cagra.0887s0011 Cagra.0887s0012 Cagra.0891s0081 Cagra.0894s0014 Cagra.0925s0074 Cagra.0993s0058 Cagra.1125s0019 Cagra.11546s0011 Cagra.1189s0011 Cagra.11928s0001 Cagra.12607s0004
Cagra.1262s0033 Cagra.12778s0001 Cagra.1365s0088 Cagra.1504s0033 Cagra.16662s0003 Cagra.1671s0063 Cagra.1690s0004 Cagra.1696s0020 Cagra.2346s0022 Cagra.2374s0003 Cagra.2374s0041 Cagra.2897s0023 Cagra.2897s0024 Cagra.2935s0012 Cagra.3217s0011 Cagra.3264s0003 Cagra.3501s0168 Cagra.3957s0007 Cagra.4031s0006 Cagra.4205s0012 Cagra.4395s0062 Cagra.6054s0004 Cagra.6254s0047 Cagra.6296s0002 Cagra.6738s0001
Cagra.6777s0007 Cagra.7127s0003 Cagra.9162s0003 Cagra.9217s0030

Targets with a motif in a conserved element (158):
Cagra.2897s0025, Cagra.0094s0026, Cagra.8287s0001, Cagra.8632s0007, Cagra.2181s0006, Cagra.3782s0037, Cagra.2350s0065, Cagra.1013s0040, Cagra.0380s0049, Cagra.0917s0070, Cagra.0608s0006, Cagra.0202s0045, Cagra.4003s0036, Cagra.0447s0003, Cagra.0686s0073, Cagra.1443s0010, Cagra.0402s0044, Cagra.0352s0011, Cagra.0003s0034, Cagra.1663s0007, Cagra.0917s0077, Cagra.5641s0016, Cagra.2584s0001, Cagra.4003s0039, Cagra.0605s0062,
Cagra.0792s0005, Cagra.3005s0003, Cagra.20943s0006, Cagra.1189s0052, Cagra.10726s0017, Cagra.0612s0054, Cagra.0686s0058, Cagra.2774s0005, Cagra.0683s0002, Cagra.1301s0009, Cagra.0736s0027, Cagra.0096s0061, Cagra.3527s0012, Cagra.1561s0026, Cagra.1961s0036, Cagra.2235s0008, Cagra.3598s0019, Cagra.3356s0057, Cagra.1822s0025, Cagra.1968s0153, Cagra.0004s0005, Cagra.10840s0013, Cagra.0931s0001, Cagra.5862s0018, Cagra.4169s0014,
Cagra.2407s0007, Cagra.1157s0008, Cagra.6296s0011, Cagra.1681s0063, Cagra.4348s0003, Cagra.4290s0023, Cagra.1022s0003, Cagra.2692s0040, Cagra.2281s0005, Cagra.0154s0005, Cagra.1194s0054, Cagra.12929s0003, Cagra.3641s0021, Cagra.0454s0015, Cagra.0316s0007, Cagra.1226s0062, Cagra.0605s0019, Cagra.4003s0014, Cagra.0605s0061, Cagra.9568s0001, Cagra.0926s0095, Cagra.0154s0034, Cagra.3631s0012, Cagra.0402s0035, Cagra.1889s0016,
Cagra.0876s0034, Cagra.0534s0004, Cagra.2519s0059, Cagra.7053s0002, Cagra.18132s0001, Cagra.1085s0049, Cagra.0686s0014, Cagra.2848s0041, Cagra.0622s0005, Cagra.4247s0002, Cagra.0133s0029, Cagra.0926s0030, Cagra.1211s0005, Cagra.0004s0001, Cagra.1681s0056, Cagra.1195s0015, Cagra.1062s0003, Cagra.1383s0054, Cagra.0897s0083, Cagra.0562s0044, Cagra.1036s0068, Cagra.0551s0010, Cagra.1232s0017, Cagra.5346s0001, Cagra.0007s0086,
Cagra.0027s0003, Cagra.0316s0046, Cagra.9281s0001, Cagra.0114s0013, Cagra.2991s0004, Cagra.2104s0019, Cagra.1968s0009, Cagra.6254s0046, Cagra.0686s0031, Cagra.6952s0002, Cagra.13025s0009, Cagra.2935s0015, Cagra.0799s0018, Cagra.12113s0009, Cagra.0495s0077, Cagra.0566s0006, Cagra.6942s0003, Cagra.3467s0017, Cagra.0812s0004, Cagra.0751s0027, Cagra.1036s0057, Cagra.1655s0062, Cagra.0050s0085, Cagra.0894s0013, Cagra.2310s0018,
Cagra.3474s0001, Cagra.1850s0008, Cagra.0684s0016, Cagra.3598s0005, Cagra.2961s0038, Cagra.1742s0001, Cagra.1225s0046, Cagra.6254s0032, Cagra.10176s0003, Cagra.2826s0006, Cagra.0769s0003, Cagra.1671s0143, Cagra.4909s0052, Cagra.5650s0004, Cagra.3380s0002, Cagra.1261s0013, Cagra.7352s0016, Cagra.4031s0045, Cagra.2420s0014, Cagra.1961s0100, Cagra.0410s0013, Cagra.1365s0106, Cagra.1110s0011, Cagra.1111s0021, Cagra.0202s0029,
Cagra.2098s0023, Cagra.0824s0042, Cagra.0686s0032, Cagra.0448s0023, Cagra.1968s0111, Cagra.0301s0056, Cagra.2238s0074, Cagra.1725s0036
